1,6-anhydro-N-acetylmuramate degradation in Actinobacillus lignieresii

Class: Amino-sugar metabolism. Proteins placed by automatic annotation (unreviewed entries).

Member: anhydro-N-acetylmuramic acid kinase (EC 2.7.1.170). Genes: anmK (NCTC4191_01695, A0A380U313)
  1,6-anhydro-N-acetyl-beta-muramate + ATP + H2O = N-acetyl-D-muramate 6-phosphate + ADP + H(+) [RHEA:24952]
Member: N-acetylmuramic acid 6-phosphate etherase (EC 4.2.1.126). Genes: murQ (NCTC4191_01696, A0A380U351)
  N-acetyl-D-muramate 6-phosphate + H2O = N-acetyl-D-glucosamine 6-phosphate + (R)-lactate [RHEA:26410]
